Pathway: Folate biosynthesis - Cystobacter fuscus
KEGG pathway cfus00790
Organism: Cystobacter fuscus (Prokaryotes > Bacteria > Myxococcota > Cystobacter)
Projected from a reference pathway through KEGG orthologs, so not all of it need apply to this organism.
Class: Metabolism > Metabolism of cofactors and vitamins

[PreQ1 biosynthesis, GTP => 7-Aminomethyl-7-deazaguanine (module M00988, complete in this genome)]
1) GTP => Formamidopyrimidine nucleoside triphosphate. GTP + H2O <=> Formamidopyrimidine nucleoside triphosphate (R00428, EC 3.5.4.16). Catalysed by GTP cyclohydrolase IA: CYFUS_006546.
2) Formamidopyrimidine nucleoside triphosphate => 2,5-Diaminopyrimidine nucleoside triphosphate. Formamidopyrimidine nucleoside triphosphate + H2O <=> 2,5-Diaminopyrimidine nucleoside triphosphate + Formate (R05046, EC 3.5.4.16). Catalysed by GTP cyclohydrolase IA: CYFUS_006546.
3) 2,5-Diaminopyrimidine nucleoside triphosphate <=> 2,5-Diamino-6-(5'-triphosphoryl-3',4'-trihydroxy-2'-oxopentyl)-amino-4-oxopyrimidine (R05048, EC 3.5.4.16). Catalysed by GTP cyclohydrolase IA: CYFUS_006546.
4) 2,5-Diamino-6-(5'-triphosphoryl-3',4'-trihydroxy-2'-oxopentyl)-amino-4-oxopyrimidine => 7,8-Dihydroneopterin 3'-triphosphate. 7,8-Dihydroneopterin 3'-triphosphate + H2O <=> 2,5-Diamino-6-(5'-triphosphoryl-3',4'-trihydroxy-2'-oxopentyl)-amino-4-oxopyrimidine (R04639, EC 3.5.4.16). Catalysed by GTP cyclohydrolase IA: CYFUS_006546.
5) 7,8-Dihydroneopterin 3'-triphosphate => 6-Carboxy-5,6,7,8-tetrahydropterin. 7,8-Dihydroneopterin 3'-triphosphate + H2O <=> 6-Carboxy-5,6,7,8-tetrahydropterin + Acetaldehyde + Triphosphate (R09959, EC 4.1.2.50). Catalysed by 6-pyruvoyltetrahydropterin/6-carboxytetrahydropterin synthase: CYFUS_001868, CYFUS_001870.
6) 6-Carboxy-5,6,7,8-tetrahydropterin => 7-Carboxy-7-carbaguanine. 6-Carboxy-5,6,7,8-tetrahydropterin <=> 7-Carboxy-7-carbaguanine + Ammonia (R10002, EC 4.3.99.3). Catalysed by 7-carboxy-7-deazaguanine synthase: CYFUS_000797.
7) 7-Carboxy-7-carbaguanine => 7-Cyano-7-carbaguanine. 2 ATP + Ammonia + 7-Carboxy-7-carbaguanine <=> 2 AMP + 2 Diphosphate + 7-Cyano-7-carbaguanine (R09978, EC 6.3.4.20). Catalysed by 7-cyano-7-deazaguanine synthase: CYFUS_008803.
8) 7-Cyano-7-carbaguanine => 7-Aminomethyl-7-carbaguanine. 7-Aminomethyl-7-carbaguanine + 2 NADP+ <=> 7-Cyano-7-carbaguanine + 2 NADPH + 2 H+ (R07605, EC 1.7.1.13). Catalysed by 7-cyano-7-deazaguanine reductase: CYFUS_008721.

[Molybdenum cofactor biosynthesis, GTP => molybdenum cofactor (module M00880, complete in this genome)]
1) GTP => (8S)-3',8-Cyclo-7,8-dihydroguanosine 5'-triphosphate. GTP + S-Adenosyl-L-methionine + Reduced acceptor <=> (8S)-3',8-Cyclo-7,8-dihydroguanosine 5'-triphosphate + 5'-Deoxyadenosine + L-Methionine + Acceptor (R09394, EC 4.1.99.22). Catalysed by GTP 3',8-cyclase: CYFUS_003740.
2) (8S)-3',8-Cyclo-7,8-dihydroguanosine 5'-triphosphate => Precursor Z. (8S)-3',8-Cyclo-7,8-dihydroguanosine 5'-triphosphate + H2O <=> Precursor Z + Diphosphate (R11372, EC 4.6.1.17). Catalysed by cyclic pyranopterin monophosphate synthase: CYFUS_007362.
3) Precursor Z => Molybdopterin. Precursor Z + 2 Thiocarboxy-[sulfur-carrier protein] <=> Molybdopterin + 2 Sulfur-carrier protein (R09395, EC 2.8.1.12). Catalysed by MoaE-MoaD fusion protein: CYFUS_002846.
4) Molybdopterin => Adenylated molybdopterin. ATP + Molybdopterin <=> Diphosphate + Adenylated molybdopterin (R09726, EC 2.7.7.75). Catalysed by molybdopterin adenylyltransferase: CYFUS_003304.
5) Adenylated molybdopterin => Molybdoenzyme molybdenum cofactor. Adenylated molybdopterin + Molybdate <=> Molybdoenzyme molybdenum cofactor + AMP + H2O (R09735, EC 2.10.1.1). Catalysed by molybdopterin molybdotransferase: CYFUS_003761, CYFUS_009744.

[Tetrahydrofolate biosynthesis, GTP => THF (module M00126, partly present)]
1) GTP => Formamidopyrimidine nucleoside triphosphate. Reaction R00428 (CYFUS_006546), as in step 1 of module M00988.
2) Formamidopyrimidine nucleoside triphosphate => 2,5-Diaminopyrimidine nucleoside triphosphate. Reaction R05046 (CYFUS_006546), as in step 2 of module M00988.
3) 2,5-Diaminopyrimidine nucleoside triphosphate => 2,5-Diamino-6-(5'-triphosphoryl-3',4'-trihydroxy-2'-oxopentyl)-amino-4-oxopyrimidine. Reaction R05048 (CYFUS_006546), as in step 3 of module M00988.
4) 2,5-Diamino-6-(5'-triphosphoryl-3',4'-trihydroxy-2'-oxopentyl)-amino-4-oxopyrimidine => 7,8-Dihydroneopterin 3'-triphosphate. Reaction R04639 (CYFUS_006546), as in step 4 of module M00988.
5) 7,8-Dihydroneopterin 3'-triphosphate => Dihydroneopterin phosphate. Reaction R04638. No gene is listed for this step.
6) Dihydroneopterin phosphate => 7,8-Dihydroneopterin. Reaction R04621. No gene is listed for this step.
* Alternative to steps 5-6: 7,8-Dihydroneopterin 3'-triphosphate => 7,8-Dihydroneopterin. 7,8-Dihydroneopterin 3'-triphosphate + 3 H2O <=> 7,8-Dihydroneopterin + 3 Orthophosphate (R04620, EC 3.1.3.1). Catalysed by alkaline phosphatase D: CYFUS_000155.
7) 7,8-Dihydroneopterin => 6-(Hydroxymethyl)-7,8-dihydropterin. Reaction R03504. No gene is listed for this step.
8) 6-(Hydroxymethyl)-7,8-dihydropterin => 6-Hydroxymethyl-7,8-dihydropterin diphosphate. ATP + 6-(Hydroxymethyl)-7,8-dihydropterin <=> AMP + 6-Hydroxymethyl-7,8-dihydropterin diphosphate (R03503, EC 2.7.6.3). Catalysed by 2-amino-4-hydroxy-6-hydroxymethyldihydropteridine diphosphokinase: CYFUS_008252.
9) From the product of step 7: 6-(Hydroxymethyl)-7,8-dihydropterin => Dihydropteroate. 6-(Hydroxymethyl)-7,8-dihydropterin + 4-Aminobenzoate <=> Dihydropteroate + H2O (R03066, EC 2.5.1.15). Catalysed by dihydropteroate synthase: CYFUS_005666.
10) From the product of step 8: 6-Hydroxymethyl-7,8-dihydropterin diphosphate => Dihydropteroate. 6-Hydroxymethyl-7,8-dihydropterin diphosphate + 4-Aminobenzoate <=> Diphosphate + Dihydropteroate (R03067, EC 2.5.1.15). Catalysed by dihydropteroate synthase: CYFUS_005666.
11) Dihydropteroate => Dihydrofolate. ATP + Dihydropteroate + L-Glutamate <=> ADP + Orthophosphate + Dihydrofolate (R02237, EC 6.3.2.12, 6.3.2.17). Catalysed by dihydrofolate synthase / folylpolyglutamate synthase: CYFUS_003234.
12) Dihydrofolate <=> Tetrahydrofolate. Tetrahydrofolate + NAD+ <=> Dihydrofolate + NADH + H+ (R00936, EC 1.5.1.3). Catalysed by dihydrofolate reductase: CYFUS_008291. Alternatively: Tetrahydrofolate + NADP+ <=> Dihydrofolate + NADPH + H+ (R00939, EC 1.5.1.3). Catalysed by dihydrofolate reductase: CYFUS_008291.

[Further reactions]
* GTP => 2,5-Diamino-6-(5-phospho-D-ribosylamino)pyrimidin-4(3H)-one. GTP + 4 H2O <=> Formate + 2,5-Diamino-6-(5-phospho-D-ribosylamino)pyrimidin-4(3H)-one + 2 Orthophosphate (R00425, EC 3.5.4.25). Catalysed by GTP cyclohydrolase II: CYFUS_003760; 3,4-dihydroxy 2-butanone 4-phosphate synthase / GTP cyclohydrolase II: CYFUS_003483.
* 7,8-Dihydroneopterin 3'-triphosphate => 6-Pyruvoyltetrahydropterin. 7,8-Dihydroneopterin 3'-triphosphate <=> 6-Pyruvoyltetrahydropterin + Triphosphate (R04286, EC 4.2.3.12). Catalysed by 6-pyruvoyltetrahydropterin/6-carboxytetrahydropterin synthase: CYFUS_001868, CYFUS_001870.
* Dihydrofolate <=> Folate. Dihydrofolate + NAD+ <=> Folate + NADH + H+ (R02235, EC 1.5.1.3). Catalysed by dihydrofolate reductase: CYFUS_008291.
* Folate => Tetrahydrofolate. Tetrahydrofolate + 2 NAD+ <=> Folate + 2 NADH + 2 H+ (R00937, EC 1.5.1.3). Catalysed by dihydrofolate reductase: CYFUS_008291.
* Tetrahydrofolate <=> THF-L-glutamate. ATP + Tetrahydrofolate + L-Glutamate <=> ADP + Orthophosphate + THF-L-glutamate (R00942, EC 6.3.2.17). Catalysed by dihydrofolate synthase / folylpolyglutamate synthase: CYFUS_003234.
* Folate => Tetrahydrofolate. Tetrahydrofolate + 2 NADP+ <=> Folate + 2 NADPH + 2 H+ (R00940, EC 1.5.1.3). Catalysed by dihydrofolate reductase: CYFUS_008291.
* Dihydrofolate <=> Folate. Dihydrofolate + NADP+ <=> Folate + NADPH + H+ (R02236, EC 1.5.1.3). Catalysed by dihydrofolate reductase: CYFUS_008291.
* 6-Pyruvoyltetrahydropterin => 6-Lactoyl-5,6,7,8-tetrahydropterin. 6-Lactoyl-5,6,7,8-tetrahydropterin + NADP+ <=> 6-Pyruvoyltetrahydropterin + NADPH + H+ (R04285, EC 1.1.1.184). Catalysed by carbonyl reductase 1: CYFUS_001424.
* Tetrahydrobiopterin => 4a-Hydroxytetrahydrobiopterin. L-Phenylalanine + Tetrahydrobiopterin + Oxygen <=> L-Tyrosine + 4a-Hydroxytetrahydrobiopterin (R07211, EC 1.14.16.1). Catalysed by phenylalanine-4-hydroxylase: CYFUS_000327.
* 4a-Hydroxytetrahydrobiopterin => Dihydrobiopterin. 4a-Hydroxytetrahydrobiopterin <=> Dihydrobiopterin + H2O (R04734, EC 4.2.1.96). Catalysed by 4a-hydroxytetrahydrobiopterin dehydratase: CYFUS_009361.
* 7,8-Dihydrobiopterin => Tetrahydrobiopterin. Tetrahydrobiopterin + NADP+ <=> 7,8-Dihydrobiopterin + NADPH + H+ (R11765, EC 1.5.1.3, 1.5.1.33). Catalysed by dihydrofolate reductase: CYFUS_008291; pteridine reductase: CYFUS_008750.
* Sepiapterin => 7,8-Dihydrobiopterin. 7,8-Dihydrobiopterin + NADP+ <=> Sepiapterin + NADPH + H+ (R02975, EC 1.1.1.184). Catalysed by carbonyl reductase 1: CYFUS_001424.
* Molybdoenzyme molybdenum cofactor => Cytidylyl molybdenum cofactor. Molybdoenzyme molybdenum cofactor + CTP <=> Cytidylyl molybdenum cofactor + Diphosphate (R11582, EC 2.7.7.76). Catalysed by molybdenum cofactor cytidylyltransferase: CYFUS_000215.
* 4-Amino-4-deoxychorismate => 4-Aminobenzoate. 4-Amino-4-deoxychorismate <=> 4-Aminobenzoate + Pyruvate (R05553, EC 4.1.3.38). Catalysed by 4-amino-4-deoxychorismate lyase: CYFUS_001769.
* Biopterin => Tetrahydrobiopterin. Tetrahydrobiopterin + 2 NADP+ <=> Biopterin + 2 NADPH + 2 H+ (R01812, EC 1.5.1.33). Catalysed by pteridine reductase: CYFUS_008750.
* Biopterin => 7,8-Dihydrobiopterin. 7,8-Dihydrobiopterin + NADP+ <=> Biopterin + NADPH + H+ (R12644, EC 1.5.1.33). Catalysed by pteridine reductase: CYFUS_008750.
* Chorismate => 4-Amino-4-deoxychorismate. Chorismate + 2 L-Glutamine + H2O <=> 4-Amino-4-deoxychorismate + 2 L-Glutamate + Ammonia (R12939, EC 2.6.1.123). Catalysed by 4-amino-4-deoxychorismate synthase (2-amino-4-deoxychorismate-forming) component II: CYFUS_001768; 4-amino-4-deoxychorismate synthase (2-amino-4-deoxychorismate-forming) component I: CYFUS_001767.
* THF-polyglutamate <=> THF-polyglutamate. ATP + THF-polyglutamate(n) + L-Glutamate <=> ADP + Orthophosphate + THF-polyglutamate(n+1) (R04241, EC 6.3.2.17). Catalysed by dihydrofolate synthase / folylpolyglutamate synthase: CYFUS_003234.

[Modules complete in this genome]
* Molybdenum cofactor biosynthesis, GTP => molybdenum cofactor (M00880)
* PreQ1 biosynthesis, GTP => 7-Aminomethyl-7-deazaguanine (M00988)
